Riboflavin metabolism in Caldimicrobium thiodismutans TF1
Subsystem of EMBL GEMs Caldimicrobium thiodismutans TF1, a genome-scale metabolic model of Caldimicrobium thiodismutans TF1. It holds 3 reactions and 3 genes.
The model file names no subsystems; reactions are grouped by the subsystem or pathway that their identifiers have in BiGG, VMH, KEGG or MetaCyc, so a group may be only a fragment of its pathway.

1. ACP1 FMN (ACP1_FMN), EC 3.1.3.2
   FMN + H2O => Phosphate + Riboflavin  (cytosol)
   Genes: surE [WP_068514811_1]

2. GTP cyclohydrolase II (GTPCII)
   GTP + 3 H2O => Formate + 2 H+ + Diphosphate + 2 5 Diamino 6 hydroxy 4 5 phosphoribosylamino pyrimidine  (cytosol)
   Genes: THC_RS06690 [WP_068515147_1]

3. Diaminohydroxyphosphoribosylaminopyrimidine deaminase (DHPPDA)
   H+ + H2O + 2 5 Diamino 6 hydroxy 4 5 phosphoribosylamino pyrimidine => 5-Amino-6-(5'-phosphoribosylamino)uracil + Ammonium  (cytosol)
   Genes: ribD [WP_068514563_1]

Genes: surE, ribD, THC_RS06690